Type III secretion system in Ignavibacteriales bacterium

Genome GCA_015709675.1 (Other_Bacteria); 1 of 37 orthologous groups present.

- MltE, Lytic murein transglycosylase or regulatory protein (may contain LysM/invasin domain), includes type III secretion system proteins IagB/IpgF/YsaH (COG0741): HRU80_02955 (QOJ27883.1, 164 aa), HRU80_08660 (QOJ28947.1, 847 aa), HRU80_11375 (QOJ29444.1, 312 aa)
Not found in this genome: FlgN (COG3418), LcrH (COG6021), LcrQ (COG6030), SctA (COG6009), SctB (COG6010), SctD (COG6011), SctE (COG5613), SctF (COG6012), SctG (COG3126), SctI (COG6013), SctJ (COG4669), SctK (COG6014), SctL (COG1317), SctN (COG1157), SctO (COG6015), SctP (COG6016), SctQ (COG1886), SctR (COG4790), SctS (COG4794), SctT (COG4791), SctU (COG4792), SctV (COG4789), SctW (COG6017), SycN (COG6023), TyeA (COG6024), YlqH (COG2257), YopE (COG6025), YopH (COG5599), YopM (COG4886), YopP (COG6026), YopR (COG6028), YopT (COG6029), YscB (COG6020), YscE (COG6019), YscG (COG6018), YscX (COG6022)
